UDP-L-arabinose biosynthesis and transport

Organism: Triticum spelta subsp. spelta
Source: Plant Reactome R-TSP-1119574; GO: UDP-L-arabinose biosynthetic process (GO:0033358)

Inferred computationally, by protein orthology, from the curated rice pathway; names of forms and residue numbers follow that pathway's proteins.

Part of: Carbohydrate metabolism

Steps, following the curated links (steps without a link are placed after those that make their inputs):

Step 1. UDP-glucose + 2 NAD+ + H2O -->UDP-glucuronate + 2 NADH + 2 H+
Equation: UDP-Glc + 2 NAD+ + H2O → UDP-GlcA + 2 H+ + 2 NADH
Location: cytosol
Catalysed by: UGD, UDP-glucose 6-dehydrogenase activity (EC 1.1.1.22)
Where:
  UDP-Glc = UDP-alpha-D-glucose(2-)
  UDP-GlcA = UDP-alpha-D-glucuronate(3-)
  UGD = any of Homologues of UGD1, Homologues of UGD2, Homologues of UDP-glucose 6-dehydrogenase (LOC_OS12G25690.1)
  Homologues of UGD1 = any of TraesTSP4B01G122600, TraesTSP4D01G119500, TraesTSP4A01G207700
  Homologues of UGD2 = any of TraesTSP4D01G079200, TraesTSP4B01G081300, TraesTSP4A01G247800
  Homologues of UDP-glucose 6-dehydrogenase (LOC_OS12G25690.1) = any of TraesTSP4A01G275700, TraesTSP5D01G438800, TraesTSP4D01G053000, TraesTSP5B01G436200, TraesTSP4B01G052600, TraesTSP5A01G415500

Step 2. Transport of UDP-glucuronate from cyt to golgi lumen
Equation: UDP-GlcA [cytosol] → UDP-GlcA [Golgi lumen]
Catalysed by: Homologues of UUAT1 [Golgi membrane], UDP-glucuronate transmembrane transporter activity
Where:
  Homologues of UUAT1 = any of TraesTSP1B01G082300, TraesTSP1D01G071800, TraesTSP1A01G070400

Step 3. UDP-D-glucuronate + H+ -->UDP-D-xylose + CO2
Equation: H+ + UDP-GlcA → UDP-Xyl + CO2
Location: Golgi lumen
Catalysed by: Homologues of UXS, UDP-D-apiose synthase activity
Where:
  UDP-Xyl = UDP-alpha-D-xylose(2-)
  Homologues of UXS = any of TraesTSP7B01G244300, TraesTSP3B01G642300, TraesTSP3A01G563200, TraesTSP3D01G577700

Step 4. L-arabinose-->beta-L-arabinose 1-phosphate
Equation: L-arabinose + ATP → beta-L-arabinose 1-phosphate + ADP
Location: cytosol
Catalysed by: Homologues of L-arabinokinase-1, L-arabinokinase activity (EC 2.7.1.46)
Where:
  L-arabinose = L-arabinopyranose
  Homologues of L-arabinokinase-1 = any of TraesTSP6B01G155300, TraesTSP6D01G105300, TraesTSP6A01G083700
Next: step 5

Step 5. beta-L-arabinose 1-phosphate+UTP->UDP-L-arabinose+diphosphate
Equation: UTP + beta-L-arabinose 1-phosphate + H+ → PPi + UDP-beta-L-arabinopyranose
Location: cytosol
Catalysed by: Homologues of USP, L-arabinokinase activity (EC 2.7.1.46)
Where:
  Homologues of USP = any of TraesTSP7B01G343100, TraesTSP7D01G450400, TraesTSP7A01G452100

Step 6. UDP-arabinofuranose->UDP-L-arabinose
Equation: UDP-beta-L-arabinofuranose → UDP-beta-L-arabinopyranose
Location: cytosol
Catalysed by: UAM [Golgi membrane], UDP-arabinopyranose mutase activity (EC 5.4.99.30)
Where:
  UAM = complex of Homologues of UAM1/RGP1, Homologues of UAM2/RGP2, Homologues of UAM3/RGP3
  Homologues of UAM1/RGP1 = any of TraesTSP4B01G152700, TraesTSP4A01G174200, TraesTSP4D01G161000
  Homologues of UAM2/RGP2 = any of TraesTSP2A01G535400, TraesTSP2B01G566000, TraesTSP2D01G546700
  Homologues of UAM3/RGP3 = any of TraesTSP2D01G205600, TraesTSP2B01G221100, TraesTSP2A01G189800

Step 7. UDP-L-arabinopyranose->UDP-Xyl
Equation: UDP-beta-L-arabinopyranose → UDP-Xyl
Location: Golgi lumen
Catalysed by: UEL [Golgi membrane], UDP-arabinose 4-epimerase activity (EC 5.1.3.5)
Where:
  UEL = any of Homologues of UEL-1, Homologues of UEL-2, Homologues of UEL-3
  Homologues of UEL-1 = any of TraesTSP5A01G305600, TraesTSP5B01G317000, TraesTSP5D01G321900
  Homologues of UEL-2 = any of TraesTSP2A01G494000, TraesTSP2B01G523100, TraesTSP2D01G500900
  Homologues of UEL-3 = any of TraesTSP7B01G225700, TraesTSP7A01G336200, TraesTSP7D01G340100

Step 8. UDP-Xyl->UDP-L-arabinopyranose
Equation: UDP-Xyl → UDP-beta-L-arabinopyranose
Location: Golgi lumen

Step 9. UDP-L-arabinose--->UDP-arabinofuranose
Equation: UDP-beta-L-arabinopyranose → UDP-beta-L-arabinofuranose
Location: cytosol

Step 10. transport of UDP-AraF from cyt to Golgi
Equation: UDP-beta-L-arabinofuranose [cytosol] → UDP-beta-L-arabinofuranose [Golgi lumen]
Catalysed by: UAfT [Golgi membrane], arabinose transmembrane transporter activity
Where:
  UAfT = any of Homologues of UAfT-1, Homologues of UAfT-2, Homologues of UAfT-3
  Homologues of UAfT-1 = any of TraesTSP3A01G352700, TraesTSP3B01G392900
  Homologues of UAfT-2 = any of TraesTSP1A01G337700, TraesTSP1B01G343400, TraesTSP1D01G341400
  Homologues of UAfT-3 = any of TraesTSP5A01G145900, TraesTSP5D01G169200, TraesTSP5B01G147700

Participating genes (51): TraesTSP1A01G070400, TraesTSP1A01G337700, TraesTSP1B01G082300, TraesTSP1B01G343400, TraesTSP1D01G071800, TraesTSP1D01G341400, TraesTSP2A01G189800, TraesTSP2A01G494000, TraesTSP2A01G535400, TraesTSP2B01G221100, TraesTSP2B01G523100, TraesTSP2B01G566000, TraesTSP2D01G205600, TraesTSP2D01G500900, TraesTSP2D01G546700, TraesTSP3A01G352700, TraesTSP3A01G563200, TraesTSP3B01G392900, TraesTSP3B01G642300, TraesTSP3D01G577700, TraesTSP4A01G174200, TraesTSP4A01G207700, TraesTSP4A01G247800, TraesTSP4A01G275700, TraesTSP4B01G052600, TraesTSP4B01G081300, TraesTSP4B01G122600, TraesTSP4B01G152700, TraesTSP4D01G053000, TraesTSP4D01G079200, TraesTSP4D01G119500, TraesTSP4D01G161000, TraesTSP5A01G145900, TraesTSP5A01G305600, TraesTSP5A01G415500, TraesTSP5B01G147700, TraesTSP5B01G317000, TraesTSP5B01G436200, TraesTSP5D01G169200, TraesTSP5D01G321900, TraesTSP5D01G438800, TraesTSP6A01G083700, TraesTSP6B01G155300, TraesTSP6D01G105300, TraesTSP7A01G336200, TraesTSP7A01G452100, TraesTSP7B01G225700, TraesTSP7B01G244300, TraesTSP7B01G343100, TraesTSP7D01G340100, TraesTSP7D01G450400